Organism: Aureimonas AU20, genome GCF_001442755.1 (Alphaproteobacteria); 2 of 3 orthologous groups of one pathway present.

- SrkA, Homoserine kinase (COG2334; EC 2.7.1.39): M673_RS09465 (WP_061975639.1, 326 aa), M673_RS18535 (WP_062215162.1, 330 aa)
- ThrC, Threonine synthase (COG0498; EC 4.2.3.1): M673_RS09505 (WP_061975655.1, 469 aa)
Not found in this genome: ThrB (COG0083)

Pathway or system: Threonine biosynthesis.
